Methylerythritol phosphate pathway

Organism: Galdieria sulphuraria
Source: Plant Reactome R-GSU-1119464; GO: isopentenyl diphosphate biosynthetic process, methylerythritol phosphate pathway (GO:0019288)

Inferred computationally, by protein orthology, from the curated rice pathway; names of forms and residue numbers follow that pathway's proteins.

Part of: Cofactor biosyntheses

Steps, following the curated links (steps without a link are placed after those that make their inputs):

Reaction 1: 1-deoxy-D-xylulose-5-phosphate synthase
Equation: GA3P + PYR → 1-deoxy-D-xylulose 5-phosphate + CO2
Takes place in: plastid stroma
Catalyst: Gasu_42090, 1-deoxy-D-xylulose-5-phosphate synthase activity (EC 2.2.1.7)
Where:
  GA3P = D-glyceraldehyde 3-phosphate(2-)
  PYR = pyruvate

Reaction 2: 2-C-methyl-D-erythritol-4-phosphate+NADP+->1-deoxy-D-xylulose 5-phosphate+NADPH
Equation: 1-deoxy-D-xylulose 5-phosphate + NADPH → 2-C-methyl-D-erythritol-4-phosphate + NADP+
Takes place in: plastid stroma
Catalyst: Gasu_57430, 1-deoxy-D-xylulose-5-phosphate reductoisomerase activity (EC 1.1.1.267)
Where:
  2-C-methyl-D-erythritol-4-phosphate = 2-C-methyl-D-erythritol 4-(dihydrogen phosphate)
Follows, from another pathway: 1-deoxy-D-xylulose-5-phosphate synthase (in Pyridoxal 5'-phosphate biosynthesis)
Followed by: step 3

Reaction 3: 2-C-methyl-D-erythritol 4-phosphate cytidylyltransferase
Equation: 2-C-methyl-D-erythritol-4-phosphate + CTP → 4-(cytidine 5'-diphospho)-2-C-methyl-D-erythritol + PPi
Takes place in: plastid stroma
Catalyst: Gasu_37730, 2-C-methyl-D-erythritol 4-phosphate cytidylyltransferase activity (EC 2.7.7.60)
Where:
  4-(cytidine 5'-diphospho)-2-C-methyl-D-erythritol = 4-CDP-2-C-methyl-D-erythritol
Followed by: step 4

Reaction 4: 4-(cytidine 5'-diphospho)-2-C-methyl-D-erythritol kinase
Equation: 4-(cytidine 5'-diphospho)-2-C-methyl-D-erythritol + ATP → 2-phospho-4-(cytidine 5'-diphospho)-2-C-methyl-D-erythritol + ADP
Takes place in: plastid stroma
Catalyst: Gasu_28410, 4-(cytidine 5'-diphospho)-2-C-methyl-D-erythritol kinase activity (EC 2.7.1.148)
Where:
  2-phospho-4-(cytidine 5'-diphospho)-2-C-methyl-D-erythritol = 4-CDP-2-C-methyl-D-erythritol 2-phosphate
Followed by: step 5

Reaction 5: 2-C-methyl-D-erythritol 2,4-cyclodiphosphate synthase
Equation: 2-phospho-4-(cytidine 5'-diphospho)-2-C-methyl-D-erythritol → 2-C-methyl-D-erythritol-2,4-cyclodiphosphate + cytidine 5'-monophosphate
Takes place in: plastid stroma
Catalyst: Gasu_00190, 2-C-methyl-D-erythritol 2,4-cyclodiphosphate synthase activity (EC 4.6.1.12)
Where:
  2-C-methyl-D-erythritol-2,4-cyclodiphosphate = 2-C-methyl-D-erythritol 2,4-cyclic diphosphate
Followed by: step 6

Reaction 6: 1-hydroxy-2-methyl-2-(E)-butenyl 4-diphosphate+H2O+a protein disulfide->2-C-methyl-D-erythritol-2,4-cyclodiphosphate+a protein dithiol
Equation: 2-C-methyl-D-erythritol-2,4-cyclodiphosphate + a protein dithiol → 1-hydroxy-2-methyl-2-(E)-butenyl 4-diphosphate + a protein disulfide + H2O
Takes place in: plastid stroma
Catalyst: Gasu_27800, oxidoreductase activity, acting on CH or CH2 groups, disulfide as acceptor (EC 1.17.4)
Where:
  a protein dithiol = protein dithiol
  1-hydroxy-2-methyl-2-(E)-butenyl 4-diphosphate = (2E)-4-hydroxy-3-methylbut-2-en-1-yl diphosphate
  a protein disulfide = protein disulfide

Reaction 7: 1-hydroxy-2-methyl-2-(E)-butenyl 4-diphosphate+NAD(P)H+H+->delta3-isopentenyl-PP+NAD(P)++H2O
Equation: 1-hydroxy-2-methyl-2-(E)-butenyl 4-diphosphate + NAD(P)H + H+ → IPPP + H2O + NAD(P)+
Takes place in: plastid stroma
Catalyst: Gasu_18090, 4-hydroxy-3-methylbut-2-enyl diphosphate reductase activity (EC 1.17.7.4)
Where:
  NAD(P)H = any of NADH, NADPH
  IPPP = isopentenyl diphosphate(3-)
  NAD(P)+ = any of NAD+, NADP+
Followed by: step 8
Leads on, in another pathway, to: isopentenyl-diphosphate delta-isomerase (in Mevalonate pathway)

Reaction 8: Isopentenyl-diphosphate delta-isomerase
Equation: IPPP → DMAPP
Takes place in: plastid stroma
Where:
  DMAPP = prenyl diphosphate
Follows, from another pathway: diphosphomevalonate decarboxylase (in Mevalonate pathway)

Reaction 9: 1-hydroxy-2-methyl-2-(E)-butenyl 4-diphosphate+NAD(P)H+H+->dimethylallyl-PP+NAD(P)++H2O
Equation: 1-hydroxy-2-methyl-2-(E)-butenyl 4-diphosphate + NAD(P)H + H+ → DMAPP + NAD(P)+ + H2O
Takes place in: plastid stroma
Catalyst: Gasu_18090, 4-hydroxy-3-methylbut-2-enyl diphosphate reductase activity (EC 1.17.7.4)

Members (7): Gasu_00190, Gasu_18090, Gasu_27800, Gasu_28410, Gasu_37730, Gasu_42090, Gasu_57430